Cofactor and Prosthetic Group Biosynthesis in Methylibium petroleiphilum PM1
Subsystem of EMBL GEMs Methylibium petroleiphilum PM1, a genome-scale metabolic model of Methylibium petroleiphilum PM1. It holds 128 reactions and 125 genes.
The model file names no subsystems; reactions are grouped by the subsystem or pathway that their identifiers have in BiGG, VMH, KEGG or MetaCyc, so a group may be only a fragment of its pathway.

1. 4-amino-4-deoxychorismate synthase, EC 2.6.1.85
   Chorismate + L-Glutamine -> 4-amino-4-deoxychorismate + L-Glutamate  (cytosol)
   Genes: WP_011830212.1

2. 4-aminobenzoate synthase, EC 4.1.3.38
   4-amino-4-deoxychorismate -> 4-Aminobenzoate + H+ + Pyruvate  (cytosol)
   Genes: WP_011830212.1 or WP_041930062.1

3. Dihydropteroate synthase, EC 2.5.1.15
   4-Aminobenzoate + 6-hydroxymethyl-dihydropterin pyrophosphate -> Dihydropteroate + Diphosphate  (cytosol)
   Genes: WP_011828868.1

4. Dihydrofolate synthase, EC 6.3.2.17
   ATP + Dihydropteroate + L-Glutamate -> ADP + 7,8-Dihydrofolate + H+ + Phosphate  (cytosol)
   Genes: WP_011829747.1 or WP_011830841.1

5. Dihydrofolate reductase, EC 1.5.1.3
   7,8-Dihydrofolate + H+ + NADPH <-> NADP+ + 5,6,7,8-Tetrahydrofolate  (cytosol)
   Genes: WP_011829647.1 or WP_011831584.1

6. 1-deoxy-D-xylulose 5-phosphate synthase, EC 2.2.1.7
   Glyceraldehyde 3-phosphate + H+ + Pyruvate -> CO2 + 1-deoxy-D-xylulose 5-phosphate  (cytosol)
   Genes: WP_011830215.1

7. 1-deoxy-D-xylulose reductoisomerase, EC 1.1.1.267
   1-deoxy-D-xylulose 5-phosphate + H+ + NADPH -> 2-C-methyl-D-erythritol 4-phosphate + NADP+  (cytosol)
   Genes: WP_011829568.1

8. 2-C-methyl-D-erythritol 4-phosphate cytidylyltransferase, EC 2.7.7.60
   2-C-methyl-D-erythritol 4-phosphate + CTP + H+ -> 4-(cytidine 5'-diphospho)-2-C-methyl-D-erythritol + Diphosphate  (cytosol)
   Genes: WP_011829169.1

9. 4-(cytidine 5'-diphospho)-2-C-methyl-D-erythritol kinase, EC 2.7.1.148
   4-(cytidine 5'-diphospho)-2-C-methyl-D-erythritol + ATP -> 2-phospho-4-(cytidine 5'-diphospho)-2-C-methyl-D-erythritol + ADP + H+  (cytosol)
   Genes: WP_011830806.1

10. 2-C-methyl-D-erythritol 2,4-cyclodiphosphate synthase, EC 4.6.1.12
   2-phospho-4-(cytidine 5'-diphospho)-2-C-methyl-D-erythritol -> 2-C-methyl-D-erythritol 2,4-cyclodiphosphate + CMP  (cytosol)
   Genes: WP_011829170.1

11. 2C-methyl-D-erythritol 2,4 cyclodiphosphate dehydratase
   2-C-methyl-D-erythritol 2,4-cyclodiphosphate + NADH -> 1-hydroxy-2-methyl-2-(E)-butenyl 4-diphosphate + H2O + NAD+  (cytosol)
   Genes: WP_011829591.1 or WP_011830005.1

12. 1-hydroxy-2-methyl-2-(E)-butenyl 4-diphosphate reductase (dmpp), EC 1.17.1.2
   H+ + 1-hydroxy-2-methyl-2-(E)-butenyl 4-diphosphate + NADH -> Dimethylallyl diphosphate + H2O + NAD+  (cytosol)
   Genes: WP_011829837.1 or WP_011830277.1

13. Dimethylallyltranstransferase, EC 2.5.1.1
   Dimethylallyl diphosphate + Isopentenyl diphosphate -> Geranyl diphosphate + Diphosphate  (cytosol)
   Genes: WP_011830216.1

14. Geranyltranstransferase, EC 2.5.1.10
   Geranyl diphosphate + Isopentenyl diphosphate -> Farnesyl diphosphate + Diphosphate  (cytosol)
   Genes: WP_011828886.1 or WP_011830216.1

15. Heme O synthase, EC 2.5.1.-
   Farnesyl diphosphate + H2O + Protoheme -> Heme O + Diphosphate  (cytosol)
   Genes: WP_011830749.1

16. Octaprenyl pyrophosphate synthase, EC 2.5.1.90
   Farnesyl diphosphate + 5 Isopentenyl diphosphate -> All-trans-Octaprenyl diphosphate + 5 Diphosphate  (cytosol)
   Genes: WP_011828110.1

17. 1,4-dihydroxy-2-naphthoate octaprenyltransferase
   1,4-Dihydroxy-2-naphthoate + All-trans-Octaprenyl diphosphate -> 2-Demethylmenaquinone 8 + CO2 + H+ + Diphosphate  (cytosol)

18. S-adenosylmethione:2-demethylmenaquinone methyltransferase
   2-Demethylmenaquinone 8 + S-Adenosyl-L-methionine -> S-Adenosyl-L-homocysteine + H+ + Menaquinone 8  (cytosol)
   Genes: WP_011829160.1 or WP_011830319.1

19. L-aspartate oxidase
   L-Aspartate + Menaquinone 8 -> H+ + Iminoaspartate + Menaquinol 8  (cytosol)
   Genes: WP_041929589.1

20. Quinolinate synthase, EC 2.5.1.72
   Dihydroxyacetone phosphate + Iminoaspartate -> 2 H2O + Phosphate + Quinolinate  (cytosol)
   Genes: WP_011829153.1

21. Nicotinate-nucleotide diphosphorylase (carboxylating), EC 2.4.2.19
   2 H+ + 5-Phospho-alpha-D-ribose 1-diphosphate + Quinolinate -> CO2 + Nicotinate D-ribonucleotide + Diphosphate  (cytosol)
   Genes: WP_011829152.1

22. Hydroxybenzoate octaprenyltransferase, EC 2.5.1.39
   4-Hydroxybenzoate + All-trans-Octaprenyl diphosphate -> 3-Octaprenyl-4-hydroxybenzoate + Diphosphate  (cytosol)
   Genes: WP_011831316.1

23. Octaprenyl-hydroxybenzoate decarboxylase, EC 4.1.1.98
   3-Octaprenyl-4-hydroxybenzoate + H+ -> 2-Octaprenylphenol + CO2  (cytosol)
   Genes: WP_011828119.1 or WP_011830518.1 or (WP_011828119.1 and WP_011830518.1)

24. 2-Octaprenylphenol hydroxylase
   2-Octaprenylphenol + 0.5 O2 -> 2-Octaprenyl-6-hydroxyphenol  (cytosol)
   Genes: WP_011828665.1

25. Undecaprenyl diphosphate synthase, EC 2.5.1, 2.5.1.31, 2.5.1.
   Farnesyl diphosphate + 8 Isopentenyl diphosphate -> 8 Diphosphate + Undecaprenyl diphosphate  (cytosol)
   Genes: WP_011829570.1

26. 1-hydroxy-2-methyl-2-(E)-butenyl 4-diphosphate reductase (ipdp), EC 1.17.1.2
   H+ + 1-hydroxy-2-methyl-2-(E)-butenyl 4-diphosphate + NADH -> H2O + Isopentenyl diphosphate + NAD+  (cytosol)
   Genes: WP_011829837.1 or WP_011830277.1

27. Pyridoxine 5'-phosphate synthase
   1-deoxy-D-xylulose 5-phosphate + NAD+ + O-Phospho-4-hydroxy-L-threonine -> CO2 + H+ + 2 H2O + NADH + Pyridoxine 5'-phosphate + Phosphate  (cytosol)

28. Pyridoxine 5'-phosphate oxidase, EC 1.4.3.5
   O2 + Pyridoxine 5'-phosphate -> Hydrogen peroxide + Pyridoxal 5'-phosphate  (cytosol)
   Genes: WP_049820827.1 or WP_049820894.1

29. D-alanine transaminase
   D-Alanine + Pyridoxal 5'-phosphate -> Pyridoxamine 5'-phosphate + Pyruvate  (cytosol)
   Genes: WP_011830838.1

30. Pyridoxamine 5'-phosphate oxidase, EC 1.4.3.5
   H2O + O2 + Pyridoxamine 5'-phosphate -> Hydrogen peroxide + Ammonium + Pyridoxal 5'-phosphate  (cytosol)
   Genes: WP_049820827.1 or WP_049820894.1

31. Alanine transaminase
   L-Alanine + Pyridoxal 5'-phosphate -> Pyridoxamine 5'-phosphate + Pyruvate  (cytosol)
   Genes: WP_011830838.1

32. Thiazole phosphate synthesis
   ATP + L-Cysteine + 1-deoxy-D-xylulose 5-phosphate + L-Tyrosine -> 4-Methyl-5-(2-phosphoethyl)-thiazole + L-Alanine + AMP + CO2 + H+ + H2O + Diphosphate + 4-Hydroxy-benzyl alcohol  (cytosol)
   Genes: WP_011829196.1 or WP_011829206.1

33. Thiamine-phosphate diphosphorylase, EC 2.5.1.3
   2-Methyl-4-amino-5-hydroxymethylpyrimidine diphosphate + 4-Methyl-5-(2-phosphoethyl)-thiazole + H+ -> Diphosphate + Thiamin monophosphate  (cytosol)
   Genes: WP_011829205.1

34. Thiamine-phosphate kinase, EC 2.7.4.16
   ATP + Thiamin monophosphate -> ADP + Thiamine diphosphate  (cytosol)
   Genes: WP_011829196.1 or WP_011831048.1

35. Thiamin pyrophosphatase, EC 3.6.1.15
   H2O + Thiamine diphosphate -> H+ + Phosphate + Thiamin monophosphate  (cytosol)
   Genes: WP_036234772.1

36. Gamma-glutamylcysteine synthetase, EC 6.3.2.2
   ATP + L-Cysteine + L-Glutamate -> ADP + Gamma-L-Glutamyl-L-cysteine + H+ + Phosphate  (cytosol)

37. Glutathione synthetase, EC 6.3.2.3
   ATP + Gamma-L-Glutamyl-L-cysteine + Glycine -> ADP + Reduced glutathione + H+ + Phosphate  (cytosol)
   Genes: WP_011827781.1

38. Glutathione oxidoreductase, EC 1.8.1.7
   Oxidized glutathione + H+ + NADPH <-> 2 Reduced glutathione + NADP+  (cytosol)
   Genes: WP_011829717.1 or WP_011830112.1

39. Glutamyl-tRNA synthetase, EC 6.1.1.24
   ATP + L-Glutamate + TRNA (Glu) -> AMP + L-Glutamyl-tRNA(Glu) + Diphosphate  (cytosol)
   Genes: WP_041929647.1 or WP_083767986.1

40. Glutamyl-tRNA reductase, EC 1.2.1.70
   L-Glutamyl-tRNA(Glu) + H+ + NADPH -> L-Glutamate 1-semialdehyde + NADP+ + TRNA (Glu)  (cytosol)
   Genes: WP_011828124.1

41. Glutamate-1-semialdehyde aminotransferase, EC 5.4.3.8
   L-Glutamate 1-semialdehyde <-> 5-Amino-4-oxopentanoate  (cytosol)
   Genes: WP_011830769.1

42. Porphobilinogen synthase, EC 4.2.1.24
   2 5-Amino-4-oxopentanoate -> H+ + 2 H2O + Porphobilinogen  (cytosol)
   Genes: WP_011827907.1

43. Hydroxymethylbilane synthase, EC 4.3.1.8
   H2O + 4 Porphobilinogen -> Hydroxymethylbilane + 4 Ammonium  (cytosol)
   Genes: WP_011830578.1

44. Uroporphyrinogen-III synthase, EC 4.2.1.75
   Hydroxymethylbilane -> H2O + Uroporphyrinogen III  (cytosol)

45. Uroporphyrinogen methyltransferase, EC 2.1.1.107
   2 S-Adenosyl-L-methionine + Uroporphyrinogen III -> 2 S-Adenosyl-L-homocysteine + Dihydrosirohydrochlorin + H+  (cytosol)
   Genes: WP_011829097.1 or WP_011829914.1 or WP_011830576.1 or WP_011831813.1 or WP_085984404.1

46. Sirohydrochlorin dehydrogenase (NAD), EC 1.3.1.76
   Dihydrosirohydrochlorin + NAD+ -> H+ + NADH + Sirohydrochlorin  (cytosol)
   Genes: WP_011829097.1 or WP_011831813.1

47. Sirohydrochlorin ferrochelatase, EC 4.99.1.4
   Fe2+ + Sirohydrochlorin -> 3 H+ + Siroheme  (cytosol)
   Genes: WP_011829097.1 or WP_011831813.1

48. Uroporphyrinogen decarboxylase (uroporphyrinogen III), EC 4.1.1.37
   4 H+ + Uroporphyrinogen III -> 4 CO2 + Coproporphyrinogen III  (cytosol)
   Genes: WP_011827735.1

49. Coproporphyrinogen oxidase (O2 required), EC 1.3.3.3
   Coproporphyrinogen III + 2 H+ + O2 -> 2 CO2 + 2 H2O + Protoporphyrinogen IX  (cytosol)
   Genes: WP_011828938.1

50. Protoporphyrinogen oxidase (aerobic), EC 1.3.3.4
   1.5 O2 + Protoporphyrinogen IX -> 3 H2O + Protoporphyrin  (cytosol)
   Genes: WP_011827851.1 or WP_011827908.1 or WP_041929502.1

51. Ferrochelatase, EC 4.99.1.1
   Fe2+ + Protoporphyrin -> 2 H+ + Protoheme  (cytosol)
   Genes: WP_011830083.1

52. Oxygen Independent coproporphyrinogen-III oxidase, EC 1.3.99.22
   2 S-Adenosyl-L-methionine + Coproporphyrinogen III -> 2 CO2 + 2 5'-Deoxyadenosine + 2 L-Methionine + Protoporphyrinogen IX  (cytosol)
   Genes: WP_011830058.1 or WP_011830287.1

53. 5'-deoxyadenosine nuclosidase
   5'-Deoxyadenosine + H2O -> 5'-deoxyribose + Adenine  (cytosol)

54. O-Phospho-4-hydroxy-L-threonine:2-oxoglutarate aminotransferase, EC 2.6.1.52
   L-Glutamate + 2-Oxo-3-hydroxy-4-phosphobutanoate <-> 2-Oxoglutarate + O-Phospho-4-hydroxy-L-threonine  (cytosol)
   Genes: WP_011829833.1

55. S-adenosylmethione:2-demthylmenaquinole methyltransferase (menaquinone 8), EC 2.1.1.163
   2-Demethylmenaquinol 8 + S-Adenosyl-L-methionine -> S-Adenosyl-L-homocysteine + H+ + Menaquinol 8  (cytosol)
   Genes: WP_011828932.1 or WP_011830319.1

56. 4-amino-2-methyl-5-phosphomethylpyrimidine synthetase
   5-amino-1-(5-phospho-D-ribosyl)imidazole + H2O -> 4-Amino-2-methyl-5-phosphomethylpyrimidine + 2 Formate + 4 H+  (cytosol)
   Genes: WP_011829209.1

57. Phosphomethylpyrimidine kinase, EC 2.7.4.7
   4-Amino-2-methyl-5-phosphomethylpyrimidine + ATP -> 2-Methyl-4-amino-5-hydroxymethylpyrimidine diphosphate + ADP  (cytosol)
   Genes: WP_011829205.1 or WP_011830768.1

58. 2-Methyl-4-amino-5-hydroxymethylpyrimidine diphosphatase
   2-Methyl-4-amino-5-hydroxymethylpyrimidine diphosphate + H2O -> 4-Amino-2-methyl-5-phosphomethylpyrimidine + H+ + Phosphate  (cytosol)
   Genes: WP_036234772.1

59. 4-amino-2-methyl-5-phosphomethylpyrimidine synthetase
   5-amino-1-(5-phospho-D-ribosyl)imidazole + H2O + NAD+ -> 4-Amino-2-methyl-5-phosphomethylpyrimidine + 2 Formate + 3 H+ + NADH  (cytosol)
   Genes: WP_011829209.1

60. Aspartate 1-decarboxylase, EC 4.1.1.15
   L-Aspartate + H+ -> Beta-Alanine + CO2  (cytosol)
   Genes: WP_011830912.1 or WP_011831142.1

61. Pantothenate synthase, EC 6.3.2.1
   Beta-Alanine + ATP + (R)-Pantoate -> AMP + H+ + (R)-Pantothenate + Diphosphate  (cytosol)
   Genes: WP_011828753.1

62. Pantothenate kinase, EC 2.7.1.33
   ATP + (R)-Pantothenate -> D-4'-Phosphopantothenate + ADP + H+  (cytosol)
   Genes: WP_011830965.1

63. Phosphopantothenate-cysteine ligase, EC 6.3.2.5
   D-4'-Phosphopantothenate + CTP + L-Cysteine -> N-((R)-4-Phosphopantothenoyl)-L-cysteine + CMP + H+ + Diphosphate  (cytosol)
   Genes: WP_011830156.1

64. Phosphopantothenoylcysteine decarboxylase, EC 4.1.1.36
   N-((R)-4-Phosphopantothenoyl)-L-cysteine + H+ -> CO2 + Pantetheine 4'-phosphate  (cytosol)
   Genes: WP_011830156.1

65. Pantetheine-phosphate adenylyltransferase, EC 2.7.7.3
   ATP + H+ + Pantetheine 4'-phosphate -> Dephospho-CoA + Diphosphate  (cytosol)
   Genes: WP_011830800.1

66. Dephospho-CoA kinase, EC 2.7.1.24
   ATP + Dephospho-CoA -> ADP + CoA + H+  (cytosol)
   Genes: WP_011828106.1

67. L-aspartate oxidase
   L-Aspartate + Ubiquinone-8 -> H+ + Iminoaspartate + Ubiquinol-8  (cytosol)
   Genes: WP_041929589.1

68. L-aspartate oxidase, EC 1.5.99
   L-Aspartate + Fumarate -> H+ + Iminoaspartate + Succinate  (cytosol)
   Genes: WP_041929589.1

69. L-aspartate oxidase, EC 1.4.3.16
   L-Aspartate + O2 -> H+ + Hydrogen peroxide + Iminoaspartate  (cytosol)
   Genes: WP_041929589.1

70. Biotin synthase (ala-L producing)
   L-Cysteine + Dethiobiotin -> L-Alanine + Biotin + 2 H+  (cytosol)
   Genes: WP_011829382.1

71. Biotin synthase, EC 2.8.1.6
   Dethiobiotin + 2 Sulfur <-> Biotin + Hydrogen sulfide  (cytosol)

72. Biotin synthase, EC 2.8.1.6
   S-Adenosyl-L-methionine + Dethiobiotin + Sulfur -> Biotin + 5'-Deoxyadenosine + H+ + L-Methionine  (cytosol)
   Genes: WP_011829382.1

73. Cyclic pyranopterin monophosphate synthase, EC 4.1.99.18
   GTP + H2O -> Cyclic pyranopterin monophosphate + Diphosphate  (cytosol)
   Genes: WP_011827663.1 and WP_011830174.1

74. Molybdopterin synthase
   Cyclic pyranopterin monophosphate + Cu2+ + 2 MoaD Protein with thiocarboxylate -> 5 H+ + 2 MoaD Protein with carboxylate + Molybdopterin  (cytosol)
   Genes: WP_011829144.1 and WP_041929587.1

75. Molybdopterin synthase sulfurylase
   ATP + H+ + MoaD Protein with carboxylate -> MoaD Protein with bound AMP + Diphosphate  (cytosol)
   Genes: WP_011828681.1

76. MoaD sulfuration (nadh, assumed)
   IscS with bound sulfur + MoaD Protein with bound AMP + NADH -> AMP + IscS sulfur acceptor protein + MoaD Protein with thiocarboxylate + NAD+  (cytosol)
   Genes: WP_011829144.1 and WP_011829855.1

77. ISC Cysteine desulfuration
   L-Cysteine + IscS sulfur acceptor protein -> L-Alanine + IscS with bound sulfur  (cytosol)
   Genes: WP_011829855.1

78. ISC [2Fe-2S] regeneration
   [2Fe-1S] desulfurated iron-sulfur cluster + IscS with bound sulfur + IscU scaffold protein -> 4 H+ + IscS sulfur acceptor protein + IscU with bound [2Fe-2S] cluster  (cytosol)
   Genes: WP_011829854.1 and WP_011829855.1

79. ISC [2Fe-2S] Synthesis II
   FADH2 + 2 Fe2+ + 2 IscS with bound sulfur + IscU with bound [2Fe-2S] cluster -> FAD + 6 H+ + 2 IscS sulfur acceptor protein + IscU with two bound [2Fe-2S] clusters  (cytosol)
   Genes: WP_011829854.1 and WP_011829855.1 and WP_011830691.1

80. ISC [4Fe-4S] Reduction
   FADH2 + 2 H+ + IscU with two bound [2Fe-2S] clusters -> FAD + IscU with bound [4Fe-4S] cluster  (cytosol)
   Genes: WP_011829854.1

81. ISC [4Fe-4S] Transfer
   4 H+ + IscU with bound [4Fe-4S] cluster -> [4Fe-4S] iron-sulfur cluster + IscU scaffold protein  (cytosol)
   Genes: WP_011829853.1 and WP_011829854.1

82. Iron-sulfur cluster damage (peroxide, spontaneous)
   2 [4Fe-4S] iron-sulfur cluster + 2 H+ + Hydrogen peroxide -> 2 [3Fe-4S] damaged iron-sulfur cluster + 2 Fe3+ + 2 H2O  (cytosol)
   Genes: none (spontaneous)

83. Iron-sulfur cluster repair
   [3Fe-4S] damaged iron-sulfur cluster + Fe2+ -> [4Fe-4S] iron-sulfur cluster  (cytosol)
   Genes: WP_011829295.1

84. Lipoate synthase
   [4Fe-4S] iron-sulfur cluster + 2 S-Adenosyl-L-methionine + H+ + NAD+ + Octanoate (protein bound) -> [2Fe-2S] iron-sulfur cluster + 2 5'-Deoxyadenosine + 2 Fe2+ + Lipoate (protein bound) + 2 L-Methionine + NADH  (cytosol)
   Genes: WP_011829197.1

85. Biotin synthase
   [2Fe-2S] iron-sulfur cluster + S-Adenosyl-L-methionine + Dethiobiotin -> [2Fe-1S] desulfurated iron-sulfur cluster + Biotin + 5'-Deoxyadenosine + H+ + L-Methionine  (cytosol)
   Genes: WP_011829382.1

86. ISC [2Fe-2S] Transfer
   4 H+ + IscU with bound [2Fe-2S] cluster -> [2Fe-2S] iron-sulfur cluster + IscU scaffold protein  (cytosol)
   Genes: WP_011829853.1 and WP_011829854.1

87. Molybdopterin adenylyltransferase, EC 2.7.7.75
   ATP + H+ + Molybdopterin -> Adenylated molybdopterin + Diphosphate  (cytosol)
   Genes: WP_011830421.1

88. Bis-molybdenum cofactor synthase
   Molybdenum cofactor + Adenylated molybdopterin -> AMP + Bis-molybdenum cofactor + Cu2+  (cytosol)
   Genes: WP_011830111.1

89. Bis-molybdopterin guanine dinucleotide synthase (single GDP)
   Bis-molybdenum cofactor + GTP + H+ -> Bis-molybdopterin mono-guanine dinucleotide + Diphosphate  (cytosol)
   Genes: WP_011828774.1 or WP_011829142.1 or WP_011830109.1 or (WP_011829142.1 and WP_011830109.1)

90. Bis-molybdopterin guanine dinucleotide synthase
   Bis-molybdopterin mono-guanine dinucleotide + GTP + H+ -> Bis-molybdopterin guanine dinucleotide + Diphosphate  (cytosol)
   Genes: WP_011828774.1 or WP_011829142.1 or WP_011830109.1 or (WP_011829142.1 and WP_011830109.1)

91. Molybdenum cofactor synthase
   2 H+ + Molybdate + Adenylated molybdopterin -> AMP + Cu2+ + H2O + Molybdenum cofactor  (cytosol)
   Genes: WP_011830111.1

92. 3,4-Dihydroxy-2-butanone-4-phosphate synthase, EC 4.1.99.12
   D-Ribulose 5-phosphate -> 3,4-dihydroxy-2-butanone 4-phosphate + Formate + H+  (cytosol)
   Genes: WP_011830529.1

93. Riboflavin synthase, EC 2.5.1.78
   4-(1-D-Ribitylamino)-5-aminouracil + 3,4-dihydroxy-2-butanone 4-phosphate -> 6,7-Dimethyl-8-(1-D-ribityl)lumazine + 2 H2O + Phosphate  (cytosol)
   Genes: WP_036234540.1

94. Riboflavin synthase, EC 2.5.1.9
   2 6,7-Dimethyl-8-(1-D-ribityl)lumazine -> 4-(1-D-Ribitylamino)-5-aminouracil + Riboflavin  (cytosol)
   Genes: WP_011830528.1 or WP_036234540.1

95. Riboflavin kinase, EC 2.7.1.26
   ATP + Riboflavin -> ADP + FMN + H+  (cytosol)
   Genes: WP_011829083.1 or WP_011830621.1

96. FMN adenylyltransferase, EC 2.7.7.2
   ATP + FMN + H+ -> FAD + Diphosphate  (cytosol)
   Genes: WP_011830621.1

97. FMN reductase, EC 1.5.1.42
   FMN + H+ + NADH -> Reduced FMN + NAD+  (cytosol)
   Genes: WP_011829741.1 or WP_011831262.1

98. FMN reductase, EC 1.5.1.39
   FMN + H+ + NADPH -> Reduced FMN + NADP+  (cytosol)
   Genes: WP_011829741.1

99. 1,4-dihydroxy-2-napthoyl-CoA synthase
   H+ + O-Succinylbenzoyl-CoA -> 1,4-dihydroxy-2-napthoyl-CoA + H2O  (cytosol)

100. 1,4-dihydroxy-2-napthoyl-CoA thioesterase
   1,4-dihydroxy-2-napthoyl-CoA + H2O -> CoA + 1,4-Dihydroxy-2-naphthoate + H+  (cytosol)
   Genes: WP_011830535.1

101. Erythrose 4-phosphate dehydrogenase, EC 1.2.1.72
   D-Erythrose 4-phosphate + H2O + NAD+ <-> 4-Phospho-D-erythronate + 2 H+ + NADH  (cytosol)

102. Erythronate 4-phosphate (4per) dehydrogenase, EC 1.1.1.290
   4-Phospho-D-erythronate + NAD+ <-> H+ + NADH + 2-Oxo-3-hydroxy-4-phosphobutanoate  (cytosol)

103. GDP diphosphokinase, EC 2.7.6.5
   ATP + GDP -> AMP + H+ + Guanosine 3',5'-bis(diphosphate)  (cytosol)
   Genes: WP_011829177.1 or WP_011830305.1

104. Guanosine-3',5'-bis(diphosphate) 3'-diphosphatase, EC 3.1.7.2
   H2O + Guanosine 3',5'-bis(diphosphate) -> GDP + Diphosphate  (cytosol)
   Genes: WP_011830305.1

105. Glutathione hydralase (periplasmic), EC 3.4.19, 3.4.19.13
   Reduced glutathione + H2O -> Cys-Gly + L-Glutamate  (periplasm)
   Genes: WP_011830617.1

106. GTP cyclohydrolase I, EC 3.5.4.16
   GTP + H2O -> 2-Amino-4-hydroxy-6-(erythro-1,2,3-trihydroxypropyl)dihydropteridine triphosphate + Formate + H+  (cytosol)
   Genes: WP_011828672.1 or WP_011829405.1 or WP_011830214.1

107. Dihydroneopterin triphosphate pyrophosphatase, EC 3.6.1.67
   2-Amino-4-hydroxy-6-(erythro-1,2,3-trihydroxypropyl)dihydropteridine triphosphate + H2O -> Dihydroneopterin monophosphate + H+ + Diphosphate  (cytosol)
   Genes: WP_011827709.1 or WP_011828103.1 or WP_011828116.1 or WP_011828669.1 or WP_011830067.1

108. Dihydroneopterin monophosphate dephosphorylase, EC 3.6.1.-
   Dihydroneopterin monophosphate + H2O -> Dihydroneopterin + Phosphate  (cytosol)
   Genes: WP_011827709.1 or WP_011828116.1 or WP_011830067.1

109. Dihydroneopterin aldolase reversible, EC 4.1.2.25
   Dihydroneopterin <-> 6-hydroxymethyl dihydropterin + Glycolaldehyde  (cytosol)
   Genes: WP_011828153.1 or WP_041930164.1

110. 6-hydroxymethyl-dihydropterin pyrophosphokinase, EC 2.7.6.3
   6-hydroxymethyl dihydropterin + ATP -> 6-hydroxymethyl-dihydropterin pyrophosphate + AMP + H+  (cytosol)
   Genes: WP_011830595.1

111. GTP cyclohydrolase II (25drapp), EC 3.5.4.25
   GTP + 3 H2O -> 2,5-Diamino-6-(ribosylamino)-4-(3H)-pyrimidinone 5'-phosphate + Formate + 2 H+ + Diphosphate  (cytosol)
   Genes: WP_011830529.1

112. Diaminohydroxyphosphoribosylaminopryrimidine deaminase (25drapp), EC 3.5.4.26
   2,5-Diamino-6-(ribosylamino)-4-(3H)-pyrimidinone 5'-phosphate + H+ + H2O -> 5-Amino-6-(5'-phosphoribosylamino)uracil + Ammonium  (cytosol)
   Genes: WP_011830527.1

113. 5-amino-6-(5-phosphoribosylamino)uracil reductase, EC 1.1.1.193
   5-Amino-6-(5'-phosphoribosylamino)uracil + H+ + NADPH -> 5-Amino-6-(5'-phosphoribitylamino)uracil + NADP+  (cytosol)
   Genes: WP_011830527.1

114. Pyrimidine phosphatase, EC 3.1.3.-
   5-Amino-6-(5'-phosphoribitylamino)uracil + H2O -> 4-(1-D-Ribitylamino)-5-aminouracil + Phosphate  (cytosol)
   Genes: WP_011830942.1

115. GTP diphosphokinase, EC 2.7.6.5
   ATP + GTP -> AMP + Guanosine 3'-diphosphate 5'-triphosphate + H+  (cytosol)
   Genes: WP_011829177.1 or WP_011831656.1

116. Guanosine 3'-diphosphate 5'-triphosphate 3'-diphosphatase, EC 3.1.7.2
   Guanosine 3'-diphosphate 5'-triphosphate + H2O -> GTP + Diphosphate  (cytosol)
   Genes: WP_011830305.1

117. Guanosine-5'-triphosphate,3'-diphosphate diphosphatase, EC 3.6.1.40
   Guanosine 3'-diphosphate 5'-triphosphate + H2O -> H+ + Phosphate + Guanosine 3',5'-bis(diphosphate)  (cytosol)
   Genes: WP_011830582.1

118. Hydroxymethylpyrimidine kinase (ATP), EC 2.7.1.49
   4-Amino-5-hydroxymethyl-2-methylpyrimidine + ATP -> 4-Amino-2-methyl-5-phosphomethylpyrimidine + ADP + H+  (cytosol)
   Genes: WP_011829205.1 or WP_011830768.1

119. Lipoyl(octanoyl) transferase
   H+ + Octanoyl-ACP (n-C8:0ACP) -> Acyl carrier protein + Octanoate (protein bound)  (cytosol)
   Genes: WP_011827916.1

120. 3-methyl-2-oxobutanoate hydroxymethyltransferase, EC 2.1.2.11
   3-Methyl-2-oxobutanoate + H2O + 5,10-Methylenetetrahydrofolate -> 2-Dehydropantoate + 5,6,7,8-Tetrahydrofolate  (cytosol)
   Genes: WP_011828383.1 or WP_011828754.1

121. 2-dehydropantoate 2-reductase, EC 1.1.1.169
   2-Dehydropantoate + H+ + NADPH -> NADP+ + (R)-Pantoate  (cytosol)
   Genes: WP_011828960.1

122. NAD diphosphatase, EC 3.6.1.9
   H2O + NAD+ -> AMP + 2 H+ + NMN  (cytosol)
   Genes: WP_011829408.1 or WP_011829469.1

123. NMN nucleosidase, EC 3.2.2.14
   H2O + NMN -> H+ + Nicotinamide + Alpha-D-Ribose 5-phosphate  (cytosol)

124. Nicotinamidase, EC 3.5.1.19
   H2O + Nicotinamide -> Nicotinate + Ammonium  (cytosol)
   Genes: WP_011828366.1

125. NAD kinase, EC 2.7.1.23
   ATP + NAD+ -> ADP + H+ + NADP+  (cytosol)
   Genes: WP_011830908.1

126. NAD synthase (nh3), EC 6.3.1.5
   ATP + Deamino-NAD+ + Ammonium -> AMP + H+ + NAD+ + Diphosphate  (cytosol)
   Genes: WP_041930092.1

127. Nmn hydrolysis, EC 3.1.3.5
   H2O + NMN -> Phosphate + N Ribosylnicotinamide C11H15N2O5  (extracellular space)
   Genes: WP_011828127.1

128. Ribosylnicotinamide kinase, EC 2.7.1.22
   ATP + N Ribosylnicotinamide C11H15N2O5 -> ADP + H+ + NMN  (cytosol)
   Genes: WP_011831914.1

Genes: WP_036234772.1, WP_011830212.1, WP_041930062.1, WP_011830838.1, WP_011828932.1, WP_011830319.1, WP_011829160.1, WP_011829209.1, WP_011830527.1, WP_011830912.1, WP_011831142.1, WP_041929589.1, WP_011830111.1, WP_011828774.1, WP_011829142.1, WP_011830109.1, WP_011829382.1, WP_011830806.1, WP_011827663.1, WP_011830174.1, WP_011828938.1, WP_011830058.1, WP_011830287.1, WP_011830529.1, WP_011829647.1, WP_011831584.1, WP_011829747.1, WP_011830841.1, WP_011830535.1, WP_011828153.1, WP_041930164.1, WP_011828868.1, WP_011830216.1, WP_011829837.1, WP_011830277.1, WP_011827709.1, WP_011828116.1, WP_011830067.1, WP_011828103.1, WP_011828669.1, WP_011828106.1, WP_011828960.1, WP_011829568.1, WP_011830215.1, WP_011830083.1, WP_011829295.1, WP_011830621.1, WP_011829741.1, WP_011831262.1, WP_011830769.1, WP_011829177.1, WP_011830305.1, WP_011828124.1, WP_041929647.1, WP_083767986.1, WP_011828886.1, WP_011829717.1, WP_011830112.1, WP_011830617.1, WP_011827781.1, WP_011828672.1, WP_011829405.1, WP_011830214.1, WP_011830582.1, WP_011831656.1, WP_011831316.1, WP_011830749.1, WP_011830578.1, WP_011829205.1, WP_011830768.1, WP_011830595.1, WP_011829854.1, WP_011829855.1, WP_011830691.1, WP_011829853.1, WP_011827916.1, WP_011829197.1, WP_011829591.1, WP_011830005.1, WP_011829170.1, WP_011829169.1, WP_011829144.1, WP_011828383.1, WP_011828754.1, WP_011830421.1, WP_041929587.1, WP_011828681.1, WP_011829408.1, WP_011829469.1, WP_011830908.1, WP_041930092.1, WP_011828127.1, WP_011828366.1, WP_011829152.1, WP_011828110.1, WP_011829833.1, WP_011828119.1, WP_011830518.1, WP_011828665.1, WP_011828753.1, WP_049820827.1, WP_049820894.1, WP_011830942.1, WP_011830965.1, WP_011827907.1, WP_011830156.1, WP_011827851.1, WP_011827908.1, WP_041929502.1, WP_011830800.1, WP_011829153.1, WP_011829083.1, WP_036234540.1, WP_011830528.1, WP_011831914.1, WP_011829097.1, WP_011831813.1, WP_011829196.1, WP_011829206.1, WP_011831048.1, WP_011829570.1, WP_011829914.1, WP_011830576.1, WP_085984404.1, WP_011827735.1